# Lipopolysaccharide biosynthesis - Methylophilus sp. TWE2
KEGG pathway meu00540
Organism: Methylophilus sp. TWE2 (Prokaryotes > Bacteria > Betaproteobacteria > Methylophilus)
The steps and any description are KEGG's general ones. This genome's genes are matched to them by orthology.
Class: Metabolism > Glycan biosynthesis and metabolism

KDO2-lipid A biosynthesis, Raetz pathway, LpxL-LpxM type (module M00060, partly present)
Step 1: UDP-N-acetyl-alpha-D-glucosamine => UDP-3-O-(3-hydroxytetradecanoyl)-N-acetylglucosamine. (3R)-3-Hydroxytetradecanoyl-[acyl-carrier protein] + UDP-N-acetyl-alpha-D-glucosamine <=> Acyl-carrier protein + UDP-3-O-(3-hydroxytetradecanoyl)-N-acetylglucosamine (R04567, EC 2.3.1.129). Catalysed by UDP-N-acetylglucosamine acyltransferase: ACJ67_05890.
Step 2: UDP-3-O-(3-hydroxytetradecanoyl)-N-acetylglucosamine => UDP-3-O-(3-hydroxytetradecanoyl)-D-glucosamine. UDP-3-O-(3-hydroxytetradecanoyl)-N-acetylglucosamine + H2O <=> UDP-3-O-(3-hydroxytetradecanoyl)-D-glucosamine + Acetate (R04587, EC 3.5.1.108). Catalysed by UDP-3-O-[3-hydroxymyristoyl] N-acetylglucosamine deacetylase: ACJ67_12475.
Step 3: UDP-3-O-(3-hydroxytetradecanoyl)-D-glucosamine => UDP-2,3-bis(3-hydroxytetradecanoyl)glucosamine. UDP-3-O-(3-hydroxytetradecanoyl)-D-glucosamine + (3R)-3-Hydroxytetradecanoyl-[acyl-carrier protein] <=> UDP-2,3-bis(3-hydroxytetradecanoyl)glucosamine + Acyl-carrier protein (R04550, EC 2.3.1.191). Catalysed by UDP-3-O-[3-hydroxymyristoyl] glucosamine N-acyltransferase: ACJ67_05880.
Step 4: UDP-2,3-bis(3-hydroxytetradecanoyl)glucosamine => Lipid X. UDP-2,3-bis(3-hydroxytetradecanoyl)glucosamine + H2O <=> UMP + Lipid X (R04549, EC 3.6.1.54). Catalysed by UDP-2,3-diacylglucosamine hydrolase: ACJ67_11960.
Step 5: UDP-2,3-bis(3-hydroxytetradecanoyl)glucosamine + Lipid X => Lipid A disaccharide. UDP-2,3-bis(3-hydroxytetradecanoyl)glucosamine + Lipid X <=> UDP + Lipid A disaccharide (R04606, EC 2.4.1.182). Catalysed by lipid-A-disaccharide synthase: ACJ67_05895.
Step 6: Lipid A disaccharide => 2,3,2'3'-Tetrakis(3-hydroxytetradecanoyl)-D-glucosaminyl-1,6-beta-D-glucosamine 1,4'-bisphosphate. ATP + Lipid A disaccharide <=> ADP + 2,3,2'3'-Tetrakis(3-hydroxytetradecanoyl)-D-glucosaminyl-1,6-beta-D-glucosamine 1,4'-bisphosphate (R04657, EC 2.7.1.130). Catalysed by tetraacyldisaccharide 4'-kinase: ACJ67_04625.
Step 7: 2,3,2'3'-Tetrakis(3-hydroxytetradecanoyl)-D-glucosaminyl-1,6-beta-D-glucosamine 1,4'-bisphosphate => 3-Deoxy-D-manno-octulosonyl-lipid IV(A). 2,3,2'3'-Tetrakis(3-hydroxytetradecanoyl)-D-glucosaminyl-1,6-beta-D-glucosamine 1,4'-bisphosphate + CMP-3-deoxy-D-manno-octulosonate <=> 3-Deoxy-D-manno-octulosonyl-lipid IV(A) + CMP (R04658, EC 2.4.99.12). Catalysed by 3-deoxy-D-manno-octulosonic-acid transferase: ACJ67_01205.
Step 8: 3-Deoxy-D-manno-octulosonyl-lipid IV(A) => KDO2-lipid IVA. 3-Deoxy-D-manno-octulosonyl-lipid IV(A) + CMP-3-deoxy-D-manno-octulosonate <=> KDO2-lipid IVA + CMP (R05074, EC 2.4.99.13). Catalysed by 3-deoxy-D-manno-octulosonic-acid transferase: ACJ67_01205.
Step 9: KDO2-lipid IVA => Lauroyl-KDO2-lipid IV(A). Dodecanoyl-[acyl-carrier protein] + KDO2-lipid IVA <=> Lauroyl-KDO2-lipid IV(A) + Acyl-carrier protein (R05146, EC 2.3.1.241). Catalysed by Kdo2-lipid IVA lauroyltransferase/acyltransferase: ACJ67_10020.
Step 10: Lauroyl-KDO2-lipid IV(A) => KDO2-lipid A. Reaction R05075. No gene is listed for this step.

Further reactions
* 1-Dephospho-KDO2-lipid A => 1-PEtN-KDO2-lipid A. Phosphatidylethanolamine + 1-Dephospho-KDO2-lipid A <=> Diacylglycerol + 1-PEtN-KDO2-lipid A (R12202, EC 2.7.8.43). Catalysed by lipid A ethanolaminephosphotransferase: ACJ67_00830, ACJ67_02185, ACJ67_13510.
* Lipid IVB => Deacyl-lipid IVB. Lipid IVB + H2O <=> Deacyl-lipid IVB + (R)-3-Hydroxymyristic acid (R12198, EC 3.1.1.-). Catalysed by lipid A 3-O-deacylase: ACJ67_12830.
* 2,3,2'3'-Tetrakis(3-hydroxytetradecanoyl)-D-glucosaminyl-1,6-beta-D-glucosamine 1,4'-bisphosphate => Deacyl-lipid IVA. 2,3,2'3'-Tetrakis(3-hydroxytetradecanoyl)-D-glucosaminyl-1,6-beta-D-glucosamine 1,4'-bisphosphate + H2O <=> Deacyl-lipid IVA + (R)-3-Hydroxymyristic acid (R12199, EC 3.1.1.-). Catalysed by lipid A 3-O-deacylase: ACJ67_12830.
* KDO2-lipid A => KDO2-lipid A 1-(2-aminoethyl diphosphate). Phosphatidylethanolamine + KDO2-lipid A <=> Diacylglycerol + KDO2-lipid A 1-(2-aminoethyl diphosphate) (R11555, EC 2.7.8.43). Catalysed by lipid A ethanolaminephosphotransferase: ACJ67_00830, ACJ67_02185, ACJ67_13510.
* KDO2-lipid A 1-(2-aminoethyl diphosphate) => KDO2-lipid A 1,4'-bis(2-aminoethyl diphosphate). Phosphatidylethanolamine + KDO2-lipid A 1-(2-aminoethyl diphosphate) <=> Diacylglycerol + KDO2-lipid A 1,4'-bis(2-aminoethyl diphosphate) (R11557, EC 2.7.8.43). Catalysed by lipid A ethanolaminephosphotransferase: ACJ67_00830, ACJ67_02185, ACJ67_13510.
* KDO2-lipid A => (S)-2-Hydroxymyristate-modified lipid A. KDO2-lipid A + 2-Oxoglutarate + Oxygen <=> (S)-2-Hydroxymyristate-modified lipid A + Succinate + CO2 (R12210, EC 1.14.11.-). Catalysed by beta-hydroxylase: ACJ67_05335.
* Octadecanoyl-[acyl-carrier protein] + H. pylori KDO2-lipid IVA <=> Stearoyl-KDO2-lipid IVA + Acyl-carrier protein (R12193, EC 2.3.1.-). Catalysed by Kdo2-lipid IVA lauroyltransferase/acyltransferase: ACJ67_10020.
* 3-Deoxy-D-manno-octulosonyl-lipid IV(A) + CMP-3-deoxy-D-manno-octulosonate <=> Di[3-deoxy-D-manno-octulosonyl]-lipid IV(A) + CMP (R06285, EC 2.4.99.13). Catalysed by 3-deoxy-D-manno-octulosonic-acid transferase: ACJ67_01205.

Other genes on the map
* ACJ67_03080: ADP-heptose--LPS heptosyltransferase [K02841; EC 2.4.99.23]
* ACJ67_09965: ADP-heptose--LPS heptosyltransferase [K02843; EC 2.4.99.24]
* ACJ67_13500: hypothetical protein [K19353; EC 2.7.8.-]
* ACJ67_03075: lipopolysaccharide kinase [K02844; EC 2.4.1.-]
